RNA degradation - Solitalea canadensis
KEGG pathway scn03018
Organism: Solitalea canadensis (Prokaryotes > Bacteria > Bacteroidota > Solitalea)
Derived from the reference map by orthology, which does not show that the pathway is active here.
Class: Genetic Information Processing > Folding, sorting and degradation

Genes:
Solca_0295: phosphopyruvate hydratase [K01689; EC 4.2.1.11]
Solca_1808: polyribonucleotide nucleotidyltransferase [K00962; EC 2.7.7.8]
Solca_0700: DNA/RNA helicase, superfamily II [K11927; EC 5.6.2.7]
Solca_2948: DNA/RNA helicase, superfamily II [K11927; EC 5.6.2.7]
Solca_1216: ribonuclease R [K12573; EC 3.1.13.1]
Solca_0275: DNA/RNA helicase, superfamily II [K05592; EC 5.6.2.7]
Solca_1909: ATP-dependent DNA helicase RecQ [K03654; EC 5.6.2.4]
Solca_2054: ATP-dependent DNA helicase, RecQ family [K03654; EC 5.6.2.4]
Solca_4415: ATP-dependent DNA helicase RecQ [K03654; EC 5.6.2.4]
Solca_2258: transcription termination factor Rho [K03628]
Solca_0398: hypothetical protein [K18682; EC 3.1.-.-]
Solca_0477: 6-phosphofructokinase [K00850; EC 2.7.1.11]
Solca_4106: 6-phosphofructokinase [K00850; EC 2.7.1.11]
Solca_2982: chaperone protein DnaK [K04043]
Solca_4126: chaperonin GroL [K04077; EC 5.6.1.7]
Solca_1450: polyphosphate kinase 1 [K00937; EC 2.7.4.1]
Solca_1757: polyphosphate kinase 1 [K00937; EC 2.7.4.1]
Solca_2642: polyphosphate kinase 2, PA0141 family [K22468; EC 2.7.4.34]
